EMBL GEMs Sulfurospirillum barnesii SES 3, a genome-scale metabolic model of Sulfurospirillum barnesii SES 3: subsystems with one or two reactions
The model file names no subsystems; reactions are grouped by the subsystem or pathway that their identifiers have in BiGG, VMH, KEGG or MetaCyc, so a group may be only a fragment of its pathway.

1. 4-Aminobutyraldehyde:NAD+ oxidoreductase, EC 1.2.1.3
   4-Aminobutanal + H2O + NADP+ => 4-Aminobutanoate + 2 H+ + NADPH  (cytosol)
   Genes: WP_014768537.1
Subsystem: Urea cycle and metabolism of amino groups

1. Phosphoacetylglucosamine mutase, EC 5.4.2.3
   N-Acetyl-D-glucosamine 6-phosphate <=> N-Acetyl-D-glucosamine 1-phosphate  (cytosol)
Subsystem: Aminosugars metabolism

1. Acylphosphatase (2), EC 3.6.1.7
   Acetyl phosphate + H2O => Acetate + H+ + Phosphate  (cytosol)
   Genes: WP_014769390.1
Subsystem: Pyruvate Met

1. Adenylate kinase (d form)
   DAMP + DATP <=> 2 DADP  (cytosol)
2. Sulfate adenylyltransferase, EC 2.7.7.4
   ATP + H+ + Sulfate => Adenosine 5'-phosphosulfate + Diphosphate  (cytosol)
   Genes: WP_014769945.1 or (WP_014770519.1 and WP_014770520.1)
Subsystem: Nucleotides

1. 4 amino 5 hydroxymethyl 2 methylpyrimidine synthetase
   5-amino-1-(5-phospho-D-ribosyl)imidazole + H2O => 4-Amino-5-hydroxymethyl-2-methylpyrimidine + Glycolaldehyde + 0.5 O2 + Phosphate  (cytosol)
   Genes: WP_014768791.1
Subsystem: Coenzymes and prosthetic groups

1. Phosphoribosylaminoimidazole carboxylase, EC 4.1.1.21
   5-amino-1-(5-phospho-D-ribosyl)imidazole + CO2 <=> 5-amino-1-(5-phospho-D-ribosyl)imidazole-4-carboxylate + H+  (cytosol)
   Genes: WP_014769888.1
Subsystem: IMP Biosynthesis

1. D-alanine transaminase, EC 2.6.1.21
   2-Oxoglutarate + D-Alanine <=> D-Glutamate + Pyruvate  (cytosol)
   Genes: WP_014769208.1
Subsystem: Stickland Reaction

1. Alcohol dehydrogenase  glycerol  NADP, EC 1.1.1.72
   D-Glyceraldehyde + H+ + NADPH => Glycerol + NADP+  (cytosol)
   Genes: WP_014768352.1
2. D-Glyceraldehyde dehydrogenase, EC 1.2.1.3
   D-Glyceraldehyde + H2O + NAD+ => (R)-Glycerate + 2 H+ + NADH  (cytosol)
   Genes: WP_014768537.1 or WP_014769362.1
Subsystem: Glycerolipid metabolism

1. Aldehyde dehydrogenase  formaldehyde  NAD, EC 1.2.1.46
   Formaldehyde + H2O + NAD+ => Formate + 2 H+ + NADH  (cytosol)
   Genes: WP_014769362.1
Subsystem: Redox Metabolism

1. Aldehyde dehydrogenase  propanal  NAD
   H2O + NAD+ + Propanal => 2 H+ + NADH + Propionate (n-C3:0)  (cytosol)
   Genes: WP_014769362.1
2. Arabinose reductase, EC 1.1.1.2, 1.1.1.21
   L-Arabinose + H+ + NADPH <=> NADP+ + L Arabinitol  (cytosol)
   Genes: WP_014770018.1
Subsystem: Carbohydrates and related molecules

1. Methylglyoxal synthase, EC 4.2.3.3
   Dihydroxyacetone phosphate => Methylglyoxal + Phosphate  (cytosol)
   Genes: none (spontaneous)
2. Aldose reductase (methylglyoxal), EC 1.1.1.-
   H+ + Methylglyoxal + NADPH => Acetol + NADP+  (cytosol)
   Genes: WP_014768352.1
Subsystem: Methylglyoxal Metabolism

1. Anthranilate synthase 2, EC 4.1.3.27
   Chorismate + Ammonium => Anthranilate + H+ + H2O + Pyruvate  (cytosol)
   Genes: WP_014768818.1 and WP_014769914.1
Subsystem: Phenylalanine, tyrosine and tryptophan biosynthesis

1. Benzaldehyde dehydrogenase, EC 1.2.1.29
   H2O + NAD+ + Benzaldehyde => 2 H+ + NADH + Benzoate  (cytosol)
   Genes: WP_014769362.1
2. VNDH 2, EC 1.2.1.64
   H2O + NAD+ + 4-Hydroxybenzaldehyde => 4-Hydroxybenzoate + 2 H+ + NADH  (cytosol)
   Genes: WP_014769362.1
Subsystem: Aromatic Compound degradation

1. C180SN
   Acetoacetyl-ACP + 23 H+ + 7 Malonyl-[acyl-carrier protein] + 16 NADPH => 7 Acyl carrier protein + 7 CO2 + 8 H2O + 16 NADP+ + Octadecanoyl-ACP (n-C18:0ACP)  (cytosol)
   Genes: WP_014768412.1 and WP_014768667.1 and WP_014770085.1 and WP_014770087.1
2. KAS HP2
   2 H+ + Malonyl-[acyl-carrier protein] + NADPH + Palmitoyl-ACP (n-C16:0ACP) => (R)-3-Hydroxyoctadecanoyl-[acyl-carrier protein] + Acyl carrier protein + CO2 + NADP+  (cytosol)
   Genes: WP_014768412.1 and WP_014768667.1 and WP_014770085.1 and WP_014770087.1
Subsystem: Fatty acid synthesis

1. CCP, EC 1.11.1.5
   2 H+ + Hydrogen peroxide + 2 Ferrocytochrome c-553 => 2 H2O + 2 Ferricytochrome c-553  (cytosol)
   Genes: WP_014768662.1
Subsystem: ROS Detoxification

1. CTP synthase  NH3, EC 6.3.4.2
   ATP + Ammonium + UTP => ADP + CTP + 2 H+ + Phosphate  (cytosol)
   Genes: WP_014768279.1
Subsystem: Nucleotide Metabolism

1. Menauinol oxidase  72 protons
   4 H+ [cytosol] + 0.5 O2 [cytosol] + Menaquinol 7 [cytosol] => H2O [cytosol] + 4 H+ [extracellular space] + Menaquinone 7 [cytosol]
2. NADH dehydrogenase  Menaquinone 7  no proton
   H+ + NADH + Menaquinone 7 => NAD+ + Menaquinol 7  (cytosol)
   Genes: WP_014769475.1
Subsystem: Membrane bioenergetics

1. DHORD3, EC 1.3.3.1
   (S)-Dihydroorotate + Menaquinone 6 <=> Orotate + Menaquinol 6  (cytosol)
   Genes: WP_014769381.1
Subsystem: UTP/CTP de novo Synthesis

1. Dihydropyrimidinase (5,6-dihydrouracil), EC 3.5.2.2
   5,6-dihydrouracil + H2O => H+ + N-Carbamoyl-beta-alanine  (cytosol)
2. B-ureidopropionase, EC 3.5.1.6
   2 H+ + H2O + N-Carbamoyl-beta-alanine => Beta-Alanine + CO2 + Ammonium  (cytosol)
   Genes: WP_014768994.1
Subsystem: Pyrimidine catabolism

1. Fatty acid  CoA ligase  tetradecanoate
   ATP + CoA + Tetradecanoate (n-C14:0) => AMP + Diphosphate + Tetradecanoyl-CoA (n-C14:0CoA)  (cytosol)
   Genes: WP_041671876.1
Subsystem: Fatty Acid Degradation

1. FAO10
   ATP + 9 CoA + 7 FAD + 8 H2O + 8 NAD+ + Octadecenoate (n-C18:1) => 9 Acetyl-CoA + AMP + 7 FADH2 + 8 H+ + 8 NADH + Diphosphate  (cytosol)
2. Fatty acid oxidation (octadecanoate)
   ATP + 9 CoA + 8 FAD + 8 H2O + 8 NAD+ + Octadecanoate (n-C18:0) => 9 Acetyl-CoA + AMP + 8 FADH2 + 8 H+ + 8 NADH + Diphosphate  (cytosol)
Subsystem: Fatty Acid Metabolism

1. Formate dehydrogenase, EC 1.2.1.2
   Formate + NAD+ => CO2 + NADH  (cytosol)
   Genes: (WP_014768273.1 and WP_014770340.1) or (WP_014769040.1 and WP_014770340.1) or (WP_014769716.1 and WP_014770340.1)
Subsystem: Methane metabolism

1. Formate Dehydrogenase(Ferredoxin dependent)
   CO2 + H+ + Ferredoxin (reduced form 4:2) => Formate + Ferredoxin (oxidized form 4:2)  (cytosol)
   Genes: WP_014768273.1
Subsystem: Wood Ljungadhl Pathway

1. Flavodoxin reductase (NADPH)
   2 Flavodoxin semi oxidized + NADPH => 2 Flavodoxin reduced + H+ + NADP+  (cytosol)
Subsystem: Iron uptake and metabolism

1. Fumarate reductase / succinate dehydrogenase (irreversible) (periplasmic, membrane potential dissipating)
   Menaquinone 8 [cytosol] + Succinate [cytosol] + 2 H+ [periplasm] => Fumarate [cytosol] + 2 H+ [cytosol] + Menaquinol 8 [cytosol]
   Genes: WP_014768922.1 and WP_014768923.1 and WP_014768924.1
2. Gamma-hydroxybutyrate dehydrogenase (NADPH), EC 1.1.1.-, 1.1.1.
   H+ + NADPH + Succinic semialdehyde <=> Gamma-hydroxybutyrate + NADP+  (cytosol)
   Genes: WP_014769004.1
Subsystem: Central Metabolism

1. FRD5, EC 1.3.99.1
   Fumarate + Menaquinol 6 => Succinate + Menaquinone 6  (cytosol)
   Genes: WP_014768638.1 and WP_014768639.1 and WP_041671758.1
2. MDH4, EC 1.1.99.16
   L-Malate + Menaquinone 6 => Oxaloacetate + Menaquinol 6  (cytosol)
   Genes: WP_014768741.1
Subsystem: TCA cycle

1. Galactose 1 phosphate uridylyltransferase, EC 2.7.7.64
   Alpha-D-Galactose 1-phosphate + H+ + UTP <=> Diphosphate + UDPgalactose  (cytosol)
Subsystem: Galactose metabolism

1. Glycerate kinase, EC 2.7.1.31
   ATP + (R)-Glycerate => 3-Phospho-D-glycerate + ADP + H+  (cytosol)
   Genes: WP_014770644.1
2. Glycolate dehydrogenase (NAD), EC 1.1.1.79
   Glyoxylate + H+ + NADH => Glycolate + NAD+  (cytosol)
   Genes: WP_014769004.1
Subsystem: Glyoxylate Metabolism

1. Glutathione peridoxase, EC 1.11.1.9
   2 Reduced glutathione + Hydrogen peroxide => Oxidized glutathione + 2 H2O  (cytosol)
   Genes: WP_014770262.1
Subsystem: Glutathione metabolism

1. Hydroxylamine reductase, EC 1.7.99.1
   2 H+ + NADH + Hydroxylamine => H2O + NAD+ + Ammonium  (cytosol)
   Genes: WP_014768692.1
2. NTRARz
   Nitrate + Reduced thioredoxin => H2O + Nitrite + Oxidized thioredoxin  (cytosol)
   Genes: WP_014768452.1
Subsystem: Nitrite metabolism

1. HCO3 equilibration reaction, EC 4.2.1.1
   CO2 + H2O <=> H+ + Bicarbonate  (cytosol)
   Genes: WP_014769720.1 (can also be spontaneous)
Subsystem: Butanoate metabolism

1. 2C-methyl-D-erythritol 2,4 cyclodiphosphate dehydratase
   2-C-methyl-D-erythritol 2,4-cyclodiphosphate + H+ => 1-hydroxy-2-methyl-2-(E)-butenyl 4-diphosphate + H2O  (cytosol)
   Genes: WP_014769828.1
Subsystem: Polyprenyl Metabolism

1. Methylmalonate-semialdehyde dehydrogenase (propanol), EC 1.2.1.87
   CoA + NAD+ + Propanal <=> H+ + NADH + Propanoyl-CoA  (cytosol)
Subsystem: 1 2 Propanediol Catabolism

1. Ammomnium proton dissociation
   H+ + Ammonia <=> Ammonium  (cytosol)
   Genes: none (spontaneous)
Subsystem: Other

1. Nucleoside-triphosphatase (ATP), EC 3.6.4.9
   ATP + H2O => ADP + H+ + Phosphate  (cytosol)
   Genes: WP_014769586.1 or WP_014770003.1
2. ATP maintenance requirement, EC 3.6.1.15, 3.6.1.3, 3.6.1.5
   ATP + H2O => ADP + H+ + Phosphate  (cytosol)
   Genes: none (spontaneous)
Subsystem: Biomass and maintenance functions

1. Nitrite Reductase (hydroxylamine forming)
   5 H+ + Nitrite + 2 Ferredoxin (reduced form 4:2) => H2O + 2 Ferredoxin (oxidized form 4:2) + Hydroxylamine  (cytosol)
Subsystem: Nitrate Reduction Pathway

1. Phenylacetic acid transport via outer membrane porin
   Phenylacetic acid [extracellular space] <=> Phenylacetic acid [periplasm]
Subsystem: Aromatic Acid Breakdown

1. Polyphosphate kinase
   ATP + Diphosphate => ADP + Inorganic triphosphate  (cytosol)
   Genes: WP_014769585.1 or WP_014769835.1
2. Polyphosphate kinase
   ATP + Phosphate => ADP + Diphosphate  (cytosol)
   Genes: WP_014769585.1
Subsystem: Respiration

1. Phosphoribosylformylglycinamidine synthase, EC 6.3.5.3
   ATP + N2-Formyl-N1-(5-phospho-D-ribosyl)glycinamide + L-Glutamine + H2O => ADP + 2-(Formamido)-N1-(5-phospho-D-ribosyl)acetamidine + L-Glutamate + 2 H+ + Phosphate  (cytosol)
   Genes: WP_014769631.1 and WP_014769632.1 and WP_014769676.1
Subsystem: Nucleotides and nucleic acids

1. Pyridoxine oxidase, EC 1.4.3.5
   O2 + Pyridoxine => Hydrogen peroxide + Pyridoxal  (cytosol)
   Genes: WP_014770453.1
Subsystem: Vitamin B6 metabolism

1. Succinyl-coA reductase (NADPH), EC 1.2.1.76
   H+ + NADPH + Succinyl-CoA <=> CoA + NADP+ + Succinic semialdehyde  (cytosol)
   Genes: WP_014769362.1
Subsystem: Oxidoreduction of electron transfer metabolites

1. Succinate transport via ABC system
   ATP [cytosol] + H2O [cytosol] + Succinate [extracellular space] => ADP [cytosol] + H+ [cytosol] + Phosphate [cytosol] + Succinate [cytosol]
   Genes: WP_014768710.1
Subsystem: SUCC transport

1. Succinate:fumarate antiporter
   Succinate [cytosol] + Fumarate [extracellular space] <=> Fumarate [cytosol] + Succinate [extracellular space]
   Genes: WP_014768995.1
Subsystem: FUM transport

1. Hydrogen peroxide reductase (thioredoxin), EC 1.11.1.16
   Hydrogen peroxide + Reduced thioredoxin => 2 H2O + Oxidized thioredoxin  (cytosol)
   Genes: WP_014768409.1 and WP_014768562.1
Subsystem: Cofactor and Prosthetic Group Metabolism

1. L-allo-Threonine Aldolase, EC 4.1.2.5
   L-Allo-threonine => Acetaldehyde + Glycine  (cytosol)
Subsystem: Glycine, serine, alanine, and threonine metabolism

1. L-threonine transport via ABC system
   ATP [cytosol] + H2O [cytosol] + L-Threonine [extracellular space] => ADP [cytosol] + H+ [cytosol] + Phosphate [cytosol] + L-Threonine [cytosol]
   Genes: WP_014768576.1 and WP_014768719.1 and WP_014768720.1 and WP_014768721.1 and WP_014768722.1
Subsystem: ATP-driven transport

1. TMDSf, EC 2.1.1.45
   DUMP + Reduced FMN + 5,10-Methylenetetrahydrofolate => DTMP + FMN + 5,6,7,8-Tetrahydrofolate  (cytosol)
   Genes: WP_014770689.1
Subsystem: Nucleotide interconversion

1. Tryptophan transaminase, EC 2.6.1.27
   2-Oxoglutarate + L-Tryptophan <=> L-Glutamate + Indolepyruvate  (cytosol)
   Genes: WP_014769873.1
Subsystem: Tryptophan metabolism

1. UDP-N-acetyl-D-glucosamine 2-epimerase (Hydrolysis), EC 5.1.3.7
   H2O + UDP-N-acetyl-D-glucosamine => N-Acetyl-D-mannosamine + H+ + UDP  (cytosol)
   Genes: WP_014770051.1
Subsystem: Aminosugar metabolism